Retinol metabolism in Otus sunia

Class: Cofactor metabolism. Proteins placed by automatic annotation (unreviewed entries).

Other members. Genes: ENSOSUG00000005570.1 (A0A8C8AM78)
